Organism: Halobacillus alkaliphilus. Proteins placed by automatic annotation (unreviewed entries).

Member: methylisocitrate lyase (EC 4.1.3.30). Genes: SAMN05216353_1589 (A0A1I2SXZ7)
  (2S,3R)-3-hydroxybutane-1,2,3-tricarboxylate = pyruvate + succinate [RHEA:16809]

Pathway: propanoate degradation (organic acid metabolism) in Halobacillus alkaliphilus.
